YEATS2: predicted functional interactions
Reactome functional interaction network. Organism: Homo sapiens.

YEATS2 has a predicted functional interaction (classifier score) with BRPF3 (0.89), HCFC1 (0.96), HDAC1 (0.88), KAT8 (0.91), KDM1A (0.88), PHF20L1 (0.88), POLE3 (0.92), RUVBL2 (0.88), TADA1 (0.91), TADA2B (0.90), TAF5L (0.91), TAF6L (0.94), TAF9B (0.89), TRIM28 (0.88).